NAD(+) biosynthesis in Streptococcus symci

Class: Cofactor biosynthesis. Proteins placed by automatic annotation (unreviewed entries).

Sub-pathway: nicotinate D-ribonucleotide from nicotinate
Step 1 of 1: nicotinate phosphoribosyltransferase (EC 6.3.4.21). Genes: FJN11_05925 (A0A501P9W3)
  5-phospho-alpha-D-ribose 1-diphosphate + nicotinate + ATP + H2O = nicotinate beta-D-ribonucleotide + ADP + phosphate + diphosphate [RHEA:36163]

Sub-pathway: deamido-NAD(+) from nicotinate D-ribonucleotide
Step 1 of 1: nicotinate-nucleotide adenylyltransferase (EC 2.7.7.18). Genes: nadD (FJN11_01875, A0A501PD63)
  nicotinate beta-D-ribonucleotide + ATP + H(+) = deamido-NAD(+) + diphosphate [RHEA:22860]

Sub-pathway: NAD(+) from deamido-NAD(+) (ammonia route)
Step 1 of 1: NAD(+) synthase (EC 6.3.1.5). Genes: nadE (FJN11_05920, A0A501PAK6)
  deamido-NAD(+) + NH4(+) + ATP = AMP + diphosphate + NAD(+) + H(+) [RHEA:21188]
